Peptidoglycan biosynthesis in Selenomonas sputigena ATCC 35185

Class: Cell wall biogenesis. Proteins placed by automatic annotation (unreviewed entries).

Member: D-alanine--D-alanine ligase (EC 6.3.2.4). Genes: ddl (Selsp_1818, C9LSA7)
  2 D-alanine + ATP = D-alanyl-D-alanine + ADP + phosphate + H(+) [RHEA:11224]
Member: UDP-N-acetylmuramate dehydrogenase (EC 1.3.1.98). Genes: murB (Selsp_1156, C9LTS5)
  UDP-N-acetyl-alpha-D-muramate + NADP(+) = UDP-N-acetyl-3-O-(1-carboxyvinyl)-alpha-D-glucosamine + NADPH + H(+) [RHEA:12248]
Member: glutamate racemase (EC 5.1.1.3). Genes: murI (Selsp_0904, F4EZW1)
  L-glutamate = D-glutamate [RHEA:12813]
Member: UDP-N-acetylmuramoyl-L-alanine--D-glutamate ligase (EC 6.3.2.9). Genes: murD (Selsp_1821, C9LSA4)
  UDP-N-acetyl-alpha-D-muramoyl-L-alanine + D-glutamate + ATP = UDP-N-acetyl-alpha-D-muramoyl-L-alanyl-D-glutamate + ADP + phosphate + H(+) [RHEA:16429]
Member: UDP-N-acetylglucosamine 1-carboxyvinyltransferase (EC 2.5.1.7). Genes: murA (Selsp_0226, C9LYD4)
  phosphoenolpyruvate + UDP-N-acetyl-alpha-D-glucosamine = UDP-N-acetyl-3-O-(1-carboxyvinyl)-alpha-D-glucosamine + phosphate [RHEA:18681]
Member: UDP-N-acetylmuramate--L-alanine ligase (EC 6.3.2.8). Genes: murC (Selsp_1819, C9LSA6)
  UDP-N-acetyl-alpha-D-muramate + L-alanine + ATP = UDP-N-acetyl-alpha-D-muramoyl-L-alanine + ADP + phosphate + H(+) [RHEA:23372]
Member: UDP-N-acetylmuramoyl-L-alanyl-D-glutamate--2,6-diaminopimelate ligase (EC 6.3.2.13); UDP-N-acetylmuramoyl-tripeptide--D-alanyl-D-alanine ligase (EC 6.3.2.10). Genes: murE (Selsp_1823, F4EVD2)
  UDP-N-acetyl-alpha-D-muramoyl-L-alanyl-D-glutamate + meso-2,6-diaminopimelate + ATP = UDP-N-acetyl-alpha-D-muramoyl-L-alanyl-gamma-D-glutamyl-meso-2,6-diaminopimelate + ADP + phosphate + H(+) [RHEA:23676]
  D-alanyl-D-alanine + UDP-N-acetyl-alpha-D-muramoyl-L-alanyl-gamma-D-glutamyl-meso-2,6-diaminopimelate + ATP = UDP-N-acetyl-alpha-D-muramoyl-L-alanyl-gamma-D-glutamyl-meso-2,6-diaminopimeloyl-D-alanyl-D-alanine + ADP + phosphate + H(+) [RHEA:28374]
Member: peptidoglycan glycosyltransferase (EC 2.4.99.28). Genes: rodA (Selsp_0424, C9LXR3)
  [GlcNAc-(1->4)-Mur2Ac(oyl-L-Ala-gamma-D-Glu-L-Lys-D-Ala-D-Ala)](n)-di-trans,octa-cis-undecaprenyl diphosphate + beta-D-GlcNAc-(1->4)-Mur2Ac(oyl-L-Ala-gamma-D-Glu-L-Lys-D-Ala-D-Ala)-di-trans,octa-cis-undecaprenyl diphosphate = [GlcNAc-(1->4)-Mur2Ac(oyl-L-Ala-gamma-D-Glu-L-Lys-D-Ala-D-Ala)](n+1)-di-trans,octa-cis-undecaprenyl diphosphate + di-trans,octa-cis-undecaprenyl diphosphate + H(+) [RHEA:23708]
Member: phospho-N-acetylmuramoyl-pentapeptide-transferase (EC 2.7.8.13). Genes: mraY (Selsp_1822, C9LSA3)
  UDP-N-acetyl-alpha-D-muramoyl-L-alanyl-gamma-D-glutamyl-meso-2,6-diaminopimeloyl-D-alanyl-D-alanine + di-trans,octa-cis-undecaprenyl phosphate = di-trans,octa-cis-undecaprenyl diphospho-N-acetyl-alpha-D-muramoyl-L-alanyl-D-glutamyl-meso-2,6-diaminopimeloyl-D-alanyl-D-alanine + UMP [RHEA:28386]
Member: undecaprenyldiphospho-muramoylpentapeptide beta-N-acetylglucosaminyltransferase (EC 2.4.1.227). Genes: murG (Selsp_1820, C9LSA5)
  di-trans,octa-cis-undecaprenyl diphospho-N-acetyl-alpha-D-muramoyl-L-alanyl-D-glutamyl-meso-2,6-diaminopimeloyl-D-alanyl-D-alanine + UDP-N-acetyl-alpha-D-glucosamine = di-trans,octa-cis-undecaprenyl diphospho-[N-acetyl-alpha-D-glucosaminyl-(1->4)]-N-acetyl-alpha-D-muramoyl-L-alanyl-D-glutamyl-meso-2,6-diaminopimeloyl-D-alanyl-D-alanine + UDP + H(+) [RHEA:31227]
Other members. Genes: Selsp_1094 (F4EUM9), Selsp_2071 (F4EXP0)
